ECM-receptor interaction - Frankliniella occidentalis (western flower thrips)
KEGG pathway foc04512
Organism: Frankliniella occidentalis (western flower thrips) (Eukaryotes > Animals > Insects > other Insecta)
The steps and any description are KEGG's general ones. This genome's genes are matched to them by orthology.
Class: Environmental Information Processing > Signaling molecules and interaction

[Interactions and regulation (reference wiring, genes placed by orthology)]
Col4a1 group (Col4a1, 113213726 [COL2A], 113202468 [COL4A], 113206334 [COL9A]) activates mys.
LanB2 group (LanB2, LanB1, LanA, 113213646 [LAMA1_2]) activates mys.
Col4a1 group activates mys.
LanB2 group activates mys.
LanB2 group activates mys.
Tsp activates mys.
Col4a1 group activates mys.
Col4a1 group activates mys.
LanB2 group activates mys.
LanB2 group activates 113205566 [SV2] group (113205566 [SV2], 113209325 [SV2], 113209498 [SV2], 113209785 [SV2], 113214036 [SV2], 113214505 [SV2]).
Col4a1 group activates mys.
Col4a1 group activates mys.
LanB2 group activates mys.
LanB2 group activates Dg.
113210389 [AGRN] activates Dg.
LanB2 group activates mys.

[Genes]
Tsp (113209992): cartilage oligomeric matrix protein isoform X1 [K04659]
LanB2 (113206340): laminin, gamma 1 [K05635]
LanB1 (113204163): laminin, beta 1 [K05636]
113213646: laminin, alpha 1/2 [K05637]
mys (113208838): integrin beta-PS isoform X3 [K05719]
113202468: collagen alpha-1(IV) chain-like [K06237]
Col4a1 (113202477): collagen alpha-1(IV) chain [K06237]
LanA (113216623): laminin, alpha 3/5 [K06240]
113210389: agrin [K06254]
113205566: synaptic vesicle glycoprotein 2C-like isoform X1 [K06258]
113209325: synaptic vesicle glycoprotein 2C-like isoform X1 [K06258]
113209498: synaptic vesicle glycoprotein 2C-like [K06258]
113209785: uncharacterized protein LOC113209785 isoform X1 [K06258]
113214036: synaptic vesicle glycoprotein 2A-like [K06258]
113214505: synaptic vesicle glycoprotein 2C-like [K06258]
Dg (113202056): dystroglycan 1 [K06265]
113206334: collagen type IX alpha [K08131]
113213726: collagen type II alpha [K19719]
